# Oropetium_20150105_23643 targets

Organism: Oropetium thomaeum
Source: PlantRegMap
Method: promoter motif matches that lie in conserved elements or pass the FunTFBS conservation filter

Targets with a functional binding site (FunTFBS) (3):
Oropetium_20150105_01712, Oropetium_20150105_26946, Oropetium_20150105_09893

Targets with a motif in a conserved element (10):
Oropetium_20150105_01044, Oropetium_20150105_02624, Oropetium_20150105_03363, Oropetium_20150105_09756, Oropetium_20150105_13027, Oropetium_20150105_16606, Oropetium_20150105_24462, Oropetium_20150105_26937, Oropetium_20150105_27498, Oropetium_20150105_27645
